Organism: Cytobacillus kochii. Proteins placed by automatic annotation (unreviewed entries).

Member: acyl phosphate:glycerol-3-phosphate acyltransferase (EC 2.3.1.275). Genes: plsY (CKF48_06905, A0A248TFX1), plsY (CKF48_08640, A0A248TGP8), plsY (CKF48_22095, A0A248TNR3)
  an acyl phosphate + sn-glycerol 3-phosphate = a 1-acyl-sn-glycero-3-phosphate + phosphate [RHEA:34075]
Member: phosphate acyltransferase (EC 2.3.1.274). Genes: plsX (CKF48_00780, A0A248TCS7)
  a fatty acyl-[ACP] + phosphate = an acyl phosphate + holo-[ACP] [RHEA:42292]

Pathway: phospholipid metabolism (lipid metabolism) in Cytobacillus kochii.
